Pathway: Fatty acid elongation - Culex pipiens pallens (northern house mosquito)
KEGG pathway cpii00062
Organism: Culex pipiens pallens (northern house mosquito) (Eukaryotes > Animals > Insects > Diptera)
Genes are placed on KEGG's reference pathway by orthology. The organism may not use every step.
Class: Metabolism > Lipid metabolism

[Fatty acid elongation in mitochondria (module M00085, complete in this genome)]
Step 1: Acyl-CoA + Acetyl-CoA => 3-Oxoacyl-CoA. Acyl-CoA + Acetyl-CoA <=> CoA + 3-Oxoacyl-CoA (R00391, EC 2.3.1.16). Catalysed by acetyl-CoA acyltransferase 2: yip2 (120424982); acetyl-CoA acyltransferase: Mtpbeta (120422673).
Step 2: 3-Oxoacyl-CoA <=> (3S)-3-Hydroxyacyl-CoA. (3S)-3-Hydroxyacyl-CoA + NAD+ <=> 3-Oxoacyl-CoA + NADH + H+ (R01778, EC 1.1.1.211, 1.1.1.35). Catalysed by 3-hydroxyacyl-CoA dehydrogenase: 120416727, 120416728, 128092763, 128092896; enoyl-CoA hydratase / long-chain 3-hydroxyacyl-CoA dehydrogenase: Mtpalpha (120413536).
Step 3: (3S)-3-Hydroxyacyl-CoA <=> trans-2,3-Dehydroacyl-CoA. (3S)-3-Hydroxyacyl-CoA <=> trans-2,3-Dehydroacyl-CoA + H2O (R02685, EC 4.2.1.17). Catalysed by enoyl-CoA hydratase: Echs1 (128093113); enoyl-CoA hydratase / long-chain 3-hydroxyacyl-CoA dehydrogenase: Mtpalpha.
Step 4: trans-2,3-Dehydroacyl-CoA => Acyl-CoA. Acyl-CoA + NADP+ <=> trans-2,3-Dehydroacyl-CoA + NADPH + H+ (R07162, EC 1.3.1.38). Catalysed by mitochondrial enoyl-[acyl-carrier protein] reductase / trans-2-enoyl-CoA reductase: 128093110.
Step 5: From the substrate of step 1: Butanoyl-CoA + Acetyl-CoA => 3-Oxohexanoyl-CoA. Acetyl-CoA + Butanoyl-CoA <=> CoA + 3-Oxohexanoyl-CoA (R01177, EC 2.3.1.16). Catalysed by acetyl-CoA acyltransferase 2: yip2; acetyl-CoA acyltransferase: Mtpbeta.
Step 6: 3-Oxohexanoyl-CoA <=> (S)-Hydroxyhexanoyl-CoA. (S)-Hydroxyhexanoyl-CoA + NAD+ <=> 3-Oxohexanoyl-CoA + NADH + H+ (R04748, EC 1.1.1.211, 1.1.1.35). Catalysed by 3-hydroxyacyl-CoA dehydrogenase: 120416727, 120416728, 128092763, 128092896; enoyl-CoA hydratase / long-chain 3-hydroxyacyl-CoA dehydrogenase: Mtpalpha.
Step 7: (S)-Hydroxyhexanoyl-CoA <=> trans-Hex-2-enoyl-CoA. (S)-Hydroxyhexanoyl-CoA <=> trans-Hex-2-enoyl-CoA + H2O (R04749, EC 4.2.1.17). Catalysed by enoyl-CoA hydratase: Echs1; enoyl-CoA hydratase / long-chain 3-hydroxyacyl-CoA dehydrogenase: Mtpalpha.
Step 8: trans-Hex-2-enoyl-CoA => Hexanoyl-CoA. trans-Hex-2-enoyl-CoA + NADPH + H+ <=> Hexanoyl-CoA + NADP+ (R06985, EC 1.3.1.38). Catalysed by mitochondrial enoyl-[acyl-carrier protein] reductase / trans-2-enoyl-CoA reductase: 128093110.
Step 9: Hexanoyl-CoA + Acetyl-CoA => 3-Oxooctanoyl-CoA. Hexanoyl-CoA + Acetyl-CoA <=> CoA + 3-Oxooctanoyl-CoA (R04747, EC 2.3.1.16). Catalysed by acetyl-CoA acyltransferase 2: yip2; acetyl-CoA acyltransferase: Mtpbeta.
Step 10: 3-Oxooctanoyl-CoA <=> (S)-3-Hydroxyoctanoyl-CoA. (S)-3-Hydroxyoctanoyl-CoA + NAD+ <=> 3-Oxooctanoyl-CoA + NADH + H+ (R04745, EC 1.1.1.211, 1.1.1.35). Catalysed by 3-hydroxyacyl-CoA dehydrogenase: 120416727, 120416728, 128092763, 128092896; enoyl-CoA hydratase / long-chain 3-hydroxyacyl-CoA dehydrogenase: Mtpalpha.
Step 11: (S)-3-Hydroxyoctanoyl-CoA <=> trans-Oct-2-enoyl-CoA. (S)-3-Hydroxyoctanoyl-CoA <=> trans-Oct-2-enoyl-CoA + H2O (R04746, EC 4.2.1.17). Catalysed by enoyl-CoA hydratase: Echs1; enoyl-CoA hydratase / long-chain 3-hydroxyacyl-CoA dehydrogenase: Mtpalpha.
Step 12: trans-Oct-2-enoyl-CoA => Octanoyl-CoA. Octanoyl-CoA + NADP+ <=> trans-Oct-2-enoyl-CoA + NADPH + H+ (R03776, EC 1.3.1.38). Catalysed by mitochondrial enoyl-[acyl-carrier protein] reductase / trans-2-enoyl-CoA reductase: 128093110.
Step 13: Octanoyl-CoA + Acetyl-CoA => 3-Oxodecanoyl-CoA. Octanoyl-CoA + Acetyl-CoA <=> CoA + 3-Oxodecanoyl-CoA (R03778, EC 2.3.1.16). Catalysed by acetyl-CoA acyltransferase 2: yip2; acetyl-CoA acyltransferase: Mtpbeta.
Step 14: 3-Oxodecanoyl-CoA <=> (S)-Hydroxydecanoyl-CoA. (S)-Hydroxydecanoyl-CoA + NAD+ <=> 3-Oxodecanoyl-CoA + NADH + H+ (R04743, EC 1.1.1.211, 1.1.1.35). Catalysed by 3-hydroxyacyl-CoA dehydrogenase: 120416727, 120416728, 128092763, 128092896; enoyl-CoA hydratase / long-chain 3-hydroxyacyl-CoA dehydrogenase: Mtpalpha.
Step 15: (S)-Hydroxydecanoyl-CoA <=> trans-Dec-2-enoyl-CoA. (S)-Hydroxydecanoyl-CoA <=> trans-Dec-2-enoyl-CoA + H2O (R04744, EC 4.2.1.17). Catalysed by enoyl-CoA hydratase: Echs1; enoyl-CoA hydratase / long-chain 3-hydroxyacyl-CoA dehydrogenase: Mtpalpha.
Step 16: trans-Dec-2-enoyl-CoA => Decanoyl-CoA. Decanoyl-CoA + NADP+ <=> trans-Dec-2-enoyl-CoA + NADPH + H+ (R04753, EC 1.3.1.38). Catalysed by mitochondrial enoyl-[acyl-carrier protein] reductase / trans-2-enoyl-CoA reductase: 128093110.
Step 17: Decanoyl-CoA + Acetyl-CoA => 3-Oxododecanoyl-CoA. Decanoyl-CoA + Acetyl-CoA <=> CoA + 3-Oxododecanoyl-CoA (R04742, EC 2.3.1.16). Catalysed by acetyl-CoA acyltransferase 2: yip2; acetyl-CoA acyltransferase: Mtpbeta.
Step 18: 3-Oxododecanoyl-CoA <=> (S)-3-Hydroxydodecanoyl-CoA. (S)-3-Hydroxydodecanoyl-CoA + NAD+ <=> 3-Oxododecanoyl-CoA + NADH + H+ (R04741, EC 1.1.1.211, 1.1.1.35). Catalysed by 3-hydroxyacyl-CoA dehydrogenase: 120416727, 120416728, 128092763, 128092896; enoyl-CoA hydratase / long-chain 3-hydroxyacyl-CoA dehydrogenase: Mtpalpha.
Step 19: (S)-3-Hydroxydodecanoyl-CoA <=> 2-trans-Dodecenoyl-CoA. (S)-3-Hydroxydodecanoyl-CoA <=> 2-trans-Dodecenoyl-CoA + H2O (R04170, EC 4.2.1.17). Catalysed by enoyl-CoA hydratase: Echs1; enoyl-CoA hydratase / long-chain 3-hydroxyacyl-CoA dehydrogenase: Mtpalpha.
Step 20: 2-trans-Dodecenoyl-CoA => Lauroyl-CoA. Lauroyl-CoA + NADP+ <=> 2-trans-Dodecenoyl-CoA + NADPH + H+ (R03856, EC 1.3.1.38). Catalysed by mitochondrial enoyl-[acyl-carrier protein] reductase / trans-2-enoyl-CoA reductase: 128093110.
Step 21: Lauroyl-CoA + Acetyl-CoA => 3-Oxotetradecanoyl-CoA. Lauroyl-CoA + Acetyl-CoA <=> CoA + 3-Oxotetradecanoyl-CoA (R03858, EC 2.3.1.16). Catalysed by acetyl-CoA acyltransferase 2: yip2; acetyl-CoA acyltransferase: Mtpbeta.
Step 22: 3-Oxotetradecanoyl-CoA <=> (S)-3-Hydroxytetradecanoyl-CoA. (S)-3-Hydroxytetradecanoyl-CoA + NAD+ <=> 3-Oxotetradecanoyl-CoA + NADH (R04739, EC 1.1.1.211, 1.1.1.35). Catalysed by 3-hydroxyacyl-CoA dehydrogenase: 120416727, 120416728, 128092763, 128092896; enoyl-CoA hydratase / long-chain 3-hydroxyacyl-CoA dehydrogenase: Mtpalpha.
Step 23: (S)-3-Hydroxytetradecanoyl-CoA <=> trans-Tetradec-2-enoyl-CoA. (S)-3-Hydroxytetradecanoyl-CoA <=> trans-Tetradec-2-enoyl-CoA + H2O (R04740, EC 4.2.1.17). Catalysed by enoyl-CoA hydratase: Echs1; enoyl-CoA hydratase / long-chain 3-hydroxyacyl-CoA dehydrogenase: Mtpalpha.
Step 24: trans-Tetradec-2-enoyl-CoA => Tetradecanoyl-CoA. Tetradecanoyl-CoA + NADP+ <=> trans-Tetradec-2-enoyl-CoA + NADPH + H+ (R03989, EC 1.3.1.38). Catalysed by mitochondrial enoyl-[acyl-carrier protein] reductase / trans-2-enoyl-CoA reductase: 128093110.
Step 25: Tetradecanoyl-CoA + Acetyl-CoA => 3-Oxopalmitoyl-CoA. Tetradecanoyl-CoA + Acetyl-CoA <=> CoA + 3-Oxopalmitoyl-CoA (R03991, EC 2.3.1.16). Catalysed by acetyl-CoA acyltransferase 2: yip2; acetyl-CoA acyltransferase: Mtpbeta.
Step 26: 3-Oxopalmitoyl-CoA <=> (S)-3-Hydroxyhexadecanoyl-CoA. (S)-3-Hydroxyhexadecanoyl-CoA + NAD+ <=> 3-Oxopalmitoyl-CoA + NADH + H+ (R04737, EC 1.1.1.211, 1.1.1.35). Catalysed by 3-hydroxyacyl-CoA dehydrogenase: 120416727, 120416728, 128092763, 128092896; enoyl-CoA hydratase / long-chain 3-hydroxyacyl-CoA dehydrogenase: Mtpalpha.
Step 27: (S)-3-Hydroxyhexadecanoyl-CoA <=> trans-Hexadec-2-enoyl-CoA. (S)-3-Hydroxyhexadecanoyl-CoA <=> trans-Hexadec-2-enoyl-CoA + H2O (R04738, EC 4.2.1.17). Catalysed by enoyl-CoA hydratase: Echs1; enoyl-CoA hydratase / long-chain 3-hydroxyacyl-CoA dehydrogenase: Mtpalpha.
Step 28: trans-Hexadec-2-enoyl-CoA => Palmitoyl-CoA. Palmitoyl-CoA + NADP+ <=> trans-Hexadec-2-enoyl-CoA + NADPH + H+ (R01278, EC 1.3.1.38). Catalysed by mitochondrial enoyl-[acyl-carrier protein] reductase / trans-2-enoyl-CoA reductase: 128093110.

[Further reactions]
- Palmitoyl-CoA => Hexadecanoic acid. Palmitoyl-CoA + H2O <=> CoA + Hexadecanoic acid (R01274, EC 3.1.2.22). Catalysed by palmitoyl-protein thioesterase: Ppt2 (120416875), Ppt1 (120417102).
- Malonyl-CoA + Very-long-chain acyl-CoA => Very-long-chain 3-oxoacyl-CoA. Very-long-chain acyl-CoA + Malonyl-CoA <=> Very-long-chain 3-oxoacyl-CoA + CO2 + CoA (R10825, EC 2.3.1.199). Catalysed by elongation of very long chain fatty acids protein 6: Baldspot (120424487); elongation of very long chain fatty acids protein 1: 120418799; elongation of very long chain fatty acids protein 4: 120415344, 120415397, 120424481, 120427103, 120418798, 120428400, bond (120421298), 120431895, 120423367; elongation of very long chain fatty acids protein 7: 120418800, 120429045, 120429624, Elovl7 (120429627), 120420316, 120420428, 120430351, sit (120421294), 120412768, 120423379.
- Very-long-chain 3-oxoacyl-CoA => Very-long-chain (3R)-3-hydroxyacyl-CoA. Very-long-chain (3R)-3-hydroxyacyl-CoA + NADP+ <=> Very-long-chain 3-oxoacyl-CoA + NADPH + H+ (R10826, EC 1.1.1.330). Catalysed by 17beta-estradiol 17-dehydrogenase / very-long-chain 3-oxoacyl-CoA reductase: 120415891, spidey (120416109), 120417649, 120420893, 120412655, 120412656, 120412657, 120412658, 120412681, 120412695, 120432159, 120432202.
- Very-long-chain (3R)-3-hydroxyacyl-CoA => Very-long-chain trans-2,3-dehydroacyl-CoA. Very-long-chain (3R)-3-hydroxyacyl-CoA <=> Very-long-chain trans-2,3-dehydroacyl-CoA + H2O (R10827, EC 4.2.1.134). Catalysed by very-long-chain (3R)-3-hydroxyacyl-CoA dehydratase: 120424007, 120424008, 120419716, 120419718.
- Very-long-chain trans-2,3-dehydroacyl-CoA => Long-chain acyl-CoA. Very-long-chain acyl-CoA + NADP+ <=> Very-long-chain trans-2,3-dehydroacyl-CoA + NADPH + H+ (R10828, EC 1.3.1.93). Catalysed by very-long-chain enoyl-CoA reductase: Sc2 (120414909).

[Compounds on the reference map, across all species]
Acetyl-CoA; Acyl-CoA; Malonyl-CoA; Butanoyl-CoA; Palmitoyl-CoA; Fatty acid; Hexadecanoic acid; 3-Oxoacyl-CoA; 2,3-Dehydroacyl-CoA; Long-chain fatty acid; (3S)-3-Hydroxyacyl-CoA; trans-2,3-Dehydroacyl-CoA; Lauroyl-CoA; Octanoyl-CoA; Tetradecanoyl-CoA; Long-chain acyl-CoA; 2-trans-Dodecenoyl-CoA; (S)-3-Hydroxyhexadecanoyl-CoA; 3-Oxopalmitoyl-CoA; (S)-3-Hydroxytetradecanoyl-CoA; 3-Oxotetradecanoyl-CoA; (S)-3-Hydroxydodecanoyl-CoA; 3-Oxododecanoyl-CoA; (S)-Hydroxydecanoyl-CoA; 3-Oxodecanoyl-CoA; (S)-3-Hydroxyoctanoyl-CoA; 3-Oxooctanoyl-CoA; (S)-Hydroxyhexanoyl-CoA; 3-Oxohexanoyl-CoA; Hexanoyl-CoA; trans-Hex-2-enoyl-CoA; trans-Hexadec-2-enoyl-CoA; trans-Tetradec-2-enoyl-CoA; Decanoyl-CoA; trans-Dec-2-enoyl-CoA; trans-Oct-2-enoyl-CoA; Very-long-chain acyl-CoA; Very-long-chain 3-oxoacyl-CoA; Very-long-chain (3R)-3-hydroxyacyl-CoA; Very-long-chain trans-2,3-dehydroacyl-CoA

[Modules complete in this genome]
- Fatty acid elongation in endoplasmic reticulum (M00415)
- Fatty acid elongation in mitochondria (M00085)

[Related pathways]
- Fatty acid degradation
